L-lysine degradation via saccharopine pathway in Camelus dromedarius

Class: Amino-acid degradation. Proteins placed by automatic annotation (unreviewed entries).

Sub-pathway: glutaryl-CoA from L-lysine
Step 1 of 6: saccharopine dehydrogenase (NAD(+), L-glutamate-forming) (EC 1.5.1.9); saccharopine dehydrogenase (NADP(+), L-lysine-forming) (EC 1.5.1.8). Genes: Cadr_000008267 (A0A5N4DZT2)
  L-saccharopine + NAD(+) + H2O = (S)-2-amino-6-oxohexanoate + L-glutamate + NADH + H(+) [RHEA:24520]
  L-saccharopine + NADP(+) + H2O = L-lysine + 2-oxoglutarate + NADPH + H(+) [RHEA:19373]
Step 6 of 6: dihydrolipoyllysine-residue succinyltransferase (EC 2.3.1.61). Genes: Cadr_000006234 (A0A5N4E0P9)
  N(6)-[(R)-dihydrolipoyl]-L-lysyl-[protein] + succinyl-CoA = N(6)-[(R)-S(8)-succinyldihydrolipoyl]-L-lysyl-[protein] + CoA [RHEA:15213]
